# Multi-process regulation > phosphatidylinositol and inositol phosphate system > biosynthesis > phosphatidylinositol kinase activities > phosphatidylinositol 3-phosphate 5-kinase (FAB1)

Organism: Lupinus albus
Source: MapMan bin assignment (PLAZA 5.0)

Genes assigned to this bin (9):
- Lalb_Chr09g0328501
- Lalb_Chr17g0343261
- Lalb_Chr18g0044891
- Lalb_Chr04g0253911
- Lalb_Chr06g0161901
- Lalb_Chr21g0305671
- Lalb_Chr15g0076721
- Lalb_Chr07g0181441
- Lalb_Chr16g0384931

Identifier: 27.5.1.4.4
Parent bin: Multi-process regulation > phosphatidylinositol and inositol phosphate system > biosynthesis > phosphatidylinositol kinase activities
